Organism: Utricularia gibba
Source: MapMan bin assignment (PLAZA 5.0)

Genes assigned to this bin (1):
- unitig_8.g4887

MapMan bin: Protein biosynthesis > ribosome biogenesis > small ribosomal subunit (SSU) > SSU processome > pre-40S ribosomal subunit nuclear assembly > assembly factor (Rrp9/YAO1)
Identifier: 17.1.3.2.1.8
Parent bin: Protein biosynthesis > ribosome biogenesis > small ribosomal subunit (SSU) > SSU processome > pre-40S ribosomal subunit nuclear assembly
